L-tyrosine degradation III in Oribacterium sp. NK2B42
Subsystem of Oribacterium_sp._NK2B42_[OrispNK2B42_FD]-draft (thh32/MiMiC2), a genome-scale metabolic model of Oribacterium sp. NK2B42. It holds 22 reactions and 3 genes.

reaction | equation | compartment | EC | gene rule | PMID
rxn00483_c0: L-Tryptophan:2-oxoglutarate aminotransferase | 2-Oxoglutarate + L-Tryptophan <-> L-Glutamate + Indolepyruvate | cytosol | 2.6.1.1, 2.6.1.57, 2.6.1.27 | scaffold00003_147055_145904 | -
rxn00493_c0: L-Phenylalanine:2-oxoglutarate aminotransferase | 2-Oxoglutarate + L-Phenylalanine <-> L-Glutamate + Phenylpyruvate | cytosol | 2.6.1.1, 2.6.1.57, 2.6.1.27 | scaffold00003_147055_145904 | -
rxn01947_c0: 5-Hydroxy-L-tryptophan:2-oxoglutarate aminotransferase | 2-Oxoglutarate + 5-Hydroxy-L-tryptophan <-> L-Glutamate + 5-Hydroxyindolepyruvate | cytosol | 2.6.1.1, 2.6.1.57, 2.6.1.27 | scaffold00003_147055_145904 | -
rxn00543_c0: Ethanol:NAD+ oxidoreductase | NAD + Ethanol <-> H+ + NADH + Acetaldehyde | cytosol | 1.1.1.1 | scaffold00024_26305_25106 | -
rxn00763_c0: Glycerol:NAD+ oxidoreductase | NAD + Glycerol <-> H+ + NADH + D-Glyceraldehyde | cytosol | 1.1.1.1 | scaffold00024_26305_25106 | -
rxn01530_c0: Retinol:NAD+ oxidoreductase | NAD + Retinol <-> H+ + NADH + Retinal | cytosol | 1.1.1.1 | scaffold00024_26305_25106 | -
rxn01710_c0: Propane-1,3-diol:NAD+ 1-oxidoreductase | H+ + NADH + Propanal <-> NAD + Optal | cytosol | 1.1.1.202 | scaffold00006_28590_29630 or scaffold00024_26305_25106 | -
rxn01902_c0: Phenylethylalcohol:NAD+ oxidoreductase | NAD + 2-phenylethanol <-> H+ + NADH + alpha-Tolualdehyde | cytosol | 1.1.1.1 | scaffold00024_26305_25106 | -
rxn02996_c0: 4-Hydroxyphenylethanol:NAD+ oxidoreductase | NAD + Tyrosol <-> H+ + NADH + 4-Hydroxyphenylacetaldehyde | cytosol | 1.1.1.1 | scaffold00024_26305_25106 | -
rxn03282_c0: rxn03282 | NAD + 5beta-Cholestane-3alpha,7alpha,26-triol <-> H+ + NADH + 3alpha,7alpha-Dihydroxy-5beta-cholestan-26-al | cytosol | 1.1.1.1 | scaffold00024_26305_25106 | -
rxn03333_c0: 3,4-Dihydroxyphenylethyleneglycol:NAD+ oxidoreductase | NAD + 3,4-Dihydroxyphenylethyleneglycol <-> H+ + NADH + 3,4-Dihydroxymandelaldehyde | cytosol | 1.1.1.1 | scaffold00024_26305_25106 | -
rxn03955_c0: 3-Methylbutanol:NAD(P) oxidoreductase | NAD + Isoamyl alcohol <-> H+ + NADH + 3-Methylbutanal | cytosol | 1.1.1.1 | scaffold00024_26305_25106 | -
rxn04726_c0: 1-hydroxymethylnaphthalene:NAD+ oxidoreductase | NAD + 1-Naphthalenemethanol <-> H+ + NADH + 1-Naphthaldehyde | cytosol | 1.1.1.1 | scaffold00024_26305_25106 | -
rxn04736_c0: (2-naphthyl)methanol:NAD+ oxidoreductase | NAD + (2-Naphthyl)methanol <-> H+ + NADH + 2-Naphthaldehyde | cytosol | 1.1.1.1 | scaffold00024_26305_25106 | -
rxn04908_c0: Trichloroethanol:NAD+ oxidoreductase | H+ + NADH + Chloral hydrate -> H2O + NAD + Trichloroethanol | cytosol | 1.1.1.1 | scaffold00024_26305_25106 | -
rxn10770_c0: choline dehydrogenase | NAD + Choline -> H+ + NADH + Betaine aldehyde | cytosol | 1.1.1.1 | scaffold00024_26305_25106 | -
rxn12191_c0: rxn12191 | NADP + Choline <-> H+ + NADPH + Betaine aldehyde | cytosol | 1.1.1.1 | scaffold00024_26305_25106 | -
rxn11809_c0: alcophosphamide:NAD+ oxidoreductase | H+ + NADH + Aldophosphamide <-> NAD + Alcophosphamide | cytosol | 1.1.1.1 | scaffold00024_26305_25106 | -
rxn11834_c0: 2-phenyl-1,3-propanediol monocarbamate:NAD+ oxidoreductase | NAD + 2-Phenyl-1,3-propanediol monocarbamate <-> H+ + NADH + 3-Carbamoyl-2-phenylpropionaldehyde | cytosol | 1.1.1.1 | scaffold00024_26305_25106 | -
rxn11838_c0: 4-hydroxy-5-phenyltetrahydro-1,3-oxazin-2-one:NAD+ oxidoreductase | NAD + 4-Hydroxy-5-phenyltetrahydro-1,3-oxazin-2-one <-> H+ + NADH + 5-Phenyl-1,3-oxazinane-2,4-dione | cytosol | 1.1.1.1 | scaffold00024_26305_25106 | -
rxn14054_c0: trans-3-Chloro-2-propene-1-ol:NAD+ oxidoreductase | NAD + trans-3-Chloro-2-propene-1-ol <-> H+ + NADH + 3-Chloroallyl aldehyde | cytosol | 1.1.1.1 | scaffold00024_26305_25106 | -
rxn14089_c0: cis-3-Chloro-2-propene-1-ol:NAD+ oxidoreductase | NAD + cis-3-Chloro-2-propene-1-ol <-> H+ + NADH + cis-3-Chloroallyl aldehyde | cytosol | 1.1.1.1 | scaffold00024_26305_25106 | -

Genes: scaffold00003_147055_145904, scaffold00024_26305_25106, scaffold00006_28590_29630